EMBL GEMs Kaistia granuli DSM 23481 Ko04: Amino acids and related molecules
Organism: Kaistia granuli DSM 23481 Ko04
6 reactions and 5 genes.
The model file names no subsystems; reactions are grouped by the subsystem or pathway that their identifiers have in BiGG, VMH, KEGG or MetaCyc, so a group may be only a fragment of its pathway.

- L-Arginine + H2O -> Urea + L Ornithine in the cytosol. Arginase (EC 3.5.3.1), encoded by WP_026304274.1.
- Carbamoyl phosphate + L Ornithine <-> L-Citrulline + H+ + Phosphate in the cytosol. Ornithine carbamoyltransferase (EC 2.1.3.3), encoded by WP_018182013.1.
- (R)-2,3-Dihydroxy-3-methylpentanoate -> H2O + R 2 Oxo 3 methylpentanoate in the cytosol. Dihydroxy acid dehydratase  2 3 dihydroxy 3 methylpentanoate, encoded by WP_018183791.1.
- H2O + L-Isoleucine + NAD+ <-> H+ + NADH + Ammonium + R 2 Oxo 3 methylpentanoate in the cytosol. Isoleucine dehydrogenase (EC 1.4.1.20, 1.4.1.9), no gene assigned.
- L-Glutamate + 3-(Imidazol-4-yl)-2-oxopropyl phosphate -> 2-Oxoglutarate + H+ + L-Histidinol phosphate in the cytosol. Histidinol phosphate transaminase (EC 2.6.1.9), encoded by WP_018183318.1.
- H+ + H2O + 1-(5-Phosphoribosyl)-AMP -> 1-(5-Phosphoribosyl)-5-[(5-phosphoribosylamino)methylideneamino]imidazole-4-carboxamide in the cytosol. Phosphoribosyl AMP cyclohydrolase (EC 3.5.4.19), encoded by WP_018182223.1.

Genes: WP_026304274.1, WP_018183791.1, WP_018183318.1, WP_018182013.1, WP_018182223.1